1853130.6 (emmamglass/ProbioticsAndWomensHealth): Pentose phosphate pathway
Organism: Pseudomonas silesiensis
27 reactions and 50 genes.
The model file names no subsystems; reactions are grouped by the subsystem or pathway that their identifiers have in BiGG, VMH, KEGG or MetaCyc, so a group may be only a fragment of its pathway.
Gene identifiers with a prefix, such as psil:PMA3_20195, appear to be sequence matches in KEGG and can belong to other species.

1. beta-D-Glucose:NADP+ 1-oxoreductase (rxn01109_c), EC 1.1.1.119, 1.1.1.47
   NADP + beta-D-Glucose <=> NADPH + Gluconolactone + H+  (cytosol)
   Genes: psil:PMA3_20195 or pig:EGT29_20780

2. beta-D-Glucose:NAD+ 1-oxoreductase (rxn01108_c), EC 1.1.1.118, 1.1.1.47
   NAD + beta-D-Glucose <=> NADH + H+ + Gluconolactone  (cytosol)
   Genes: psil:PMA3_20195 or pig:EGT29_20780

3. D-glucose:ubiquinone oxidoreductase (rxn15633_c), EC 1.1.5.2
   Q + ALPHA-D-GLUCOSE <=> Gluconolactone + QH2  (cytosol)
   Genes: hma:pNG7073 or psil:PMA3_24010 or plm:Plim_1972

4. Gluconokinase (rxn34226_c), EC 2.7.1.12
   GLCN + ATP <=> 6-Phospho-D-gluconate + ADP + H+  (cytosol)
   Genes: psil:PMA3_22925 or psa:PST_2201 or aae:aq_1484

5. Phosphogluconate Dehydrogenase (Decarboxylating) (rxn38009_c), EC 1.1.1.351, 1.1.1.44
   NADP + 6-Phospho-D-gluconate <=> D-Ribulose5-phosphate + NADPH + CO2  (cytosol)
   Genes: snu:SPNA45_01674 or psil:PMA3_13185

6. 5-phosphoribose isomerase (rxn38284_c), EC 5.3.1.6
   ribose-5-phosphate <=> D-Ribulose5-phosphate  (cytosol)
   Genes: psil:PMA3_28760 or pcay:FRD00_24375 or dfg:B0537_15720

7. Erythrose-4-Phosphate Epimerase (rxn28146_c), EC 5.1.3.1
   D-Ribulose5-phosphate <=> D-Xylulose5-phosphate  (cytosol)
   Genes: psil:PMA3_27480

8. Transketolase (rxn34273_c), EC 2.2.1.1
   D-Xylulose5-phosphate + alpha-D-Ribose 5-phosphate <=> Sedoheptulose7-phosphate + Glyceraldehyde3-phosphate  (cytosol)
   Genes: apv:Apar_0129 or psil:PMA3_08785 or psil:PMA3_28195 or psil:PMA3_08780

9. D-Fructose 6-phosphate:D-glyceraldehyde-3-phosphate glycolaldehyde transferase (rxn27536_c), EC 2.2.1.1
   D-Xylulose5-phosphate + D-Erythrose4-phosphate <=> Glyceraldehyde3-phosphate + 6-O-phosphonato-beta-D-fructofuranose  (cytosol)
   Genes: apv:Apar_0129 or psil:PMA3_08785 or psil:PMA3_28195 or psil:PMA3_08780

10. 2-Dehydro-3-Deoxy-D-Gluconate-6-Phosphate D-Glyceraldehyde-3-Phosphate-Lyase (rxn03884_c), EC 4.1.2.-, 4.1.2.14
   2-Keto-3-deoxy-6-phosphogluconate <=> Pyruvate + Glyceraldehyde3-phosphate  (cytosol)
   Genes: psil:PMA3_23030

11. Transaldolase (rxn33318_c), EC 2.2.1.2
   Glyceraldehyde3-phosphate + Sedoheptulose7-phosphate <=> D-fructose-6-phosphate + D-Erythrose4-phosphate  (cytosol)
   Genes: psil:PMA3_08750

12. D-Xylulose 5-Phosphate D-Glyceraldehyde-3-Phosphate-Lyase (Adding Phosphate; Acetyl-Phosphate-Forming) (rxn01187_c), EC 4.1.2.22, 4.1.2.9
   Phosphate + D-Xylulose5-phosphate => H2O + Glyceraldehyde3-phosphate + Acetylphosphate  (cytosol)
   Genes: psil:PMA3_12485

13. 6-Phosphogluconolactonase (rxn19018_c), EC 3.1.1.31
   6-phospho-D-glucono-1-5-lactone + H2O <=> H+ + 6-Phospho-D-gluconate  (cytosol)
   Genes: scc:Spico_0154 or psil:PMA3_15225 or psil:PMA3_23035

14. 6-phospho-D-gluconate:NADP+ 2-oxidoreductase (rxn01475_c), EC 1.1.1.43
   NADP + 6-Phospho-D-gluconate <=> NADPH + H+ + 6-Phospho-2-dehydro-D-gluconate  (cytosol)
   Genes: psil:PMA3_15845

15. ATP:2-dehydro-D-gluconate 6-phosphate (rxn01921_c), EC 2.7.1.13
   2-Dehydro-D-gluconate + ATP <=> 6-Phospho-2-dehydro-D-gluconate + ADP + H+  (cytosol)
   Genes: psil:PMA3_15835

16. 6-Phospho-2-dehydro-D-gluconate:NAD+ 2-oxidoreductase (rxn01474_c), EC 1.1.1.43
   NAD + 6-Phospho-D-gluconate <=> 6-Phospho-2-dehydro-D-gluconate + NADH + H+  (cytosol)
   Genes: psil:PMA3_15845

17. 6-Phospho-D-gluconate hydro-lyase(2-dehydro-3-deoxy-6-phospho-D-gluconate-forming) (rxn15296_c), EC 4.2.1.12
   6-Phospho-D-gluconate => H2O + 2-Dehydro-3-deoxy-D-galactonate 6-phosphate  (cytosol)
   Genes: psil:PMA3_23100

18. ATP:2-dehydro-3-deoxy-D-gluconate 6-phosphotransferase (rxn15220_c), EC 2.7.1.45
   2-keto-3-deoxygluconate + ATP <=> 2-Dehydro-3-deoxy-D-galactonate 6-phosphate + ADP + H+  (cytosol)
   Genes: llp:GH975_03455 or psil:PMA3_12335 or pse:NH8B_4087

19. Ribokinase (rxn33469_c), EC 2.7.1.15
   D-Ribose + ATP <=> ADP + H+ + ribose-5-phosphate  (cytosol)
   Genes: svi:Svir_18020 or pvl:AOB99_08105 or rah:Rahaq_3574 or bhan:CGC63_08845 or mbj:KQ51_01759 or psil:PMA3_09305 or sera:Ser39006_000710

20. 5-phosphoribose pyrophosphorylase (rxn38273_c), EC 2.7.6.1
   ATP + ribose-5-phosphate <=> AMP + H+ + PRPP  (cytosol)
   Genes: psil:PMA3_12495 or pfl:PFL_5165

21. ATP:ribose-1,5-bisphosphate phosphotransferase (rxn04651_c), EC 2.7.4.23
   Ribose 1,5-bisphosphate + ATP + H+ <=> ADP + PRPP  (cytosol)
   Genes: psil:PMA3_21395

22. Deoxyribokinase (rxn01987_c), EC 2.7.1.15
   deoxyribose-5-phosphate + ADP + H+ <=> Thyminose + ATP  (cytosol)
   Genes: svi:Svir_18020 or pvl:AOB99_08105 or rah:Rahaq_3574 or bhan:CGC63_08845 or mbj:KQ51_01759 or psil:PMA3_09305 or sera:Ser39006_000710

23. ATP:(R)-glycerate 2-phosphotransferase (rxn27876_c), EC 2.7.1.-, 2.7.1.165, 2.7.1.31
   ATP + Glycerate <=> 2-Phospho-D-glycerate + ADP + H+  (cytosol)
   Genes: psil:PMA3_15870 or psil:PMA3_21345

24. Phosphoglucomutase (rxn34262_c), EC 5.4.2.2, 5.4.2.7
   Ribose 1-phosphate <=> alpha-D-Ribose 5-phosphate  (cytosol)
   Genes: psil:PMA3_13645 or stur:STURON_00823 or psil:PMA3_29490

25. D-Gluconate:Nadp+ 2-Oxidoreductase (rxn01277_c), EC 1.1.1.215
   NADP + GLCN <=> 2-Dehydro-D-gluconate + NADPH + H+  (cytosol)
   Genes: psil:PMA3_14375 or psil:PMA3_24705

26. 2-amino-2-deoxy-D-gluconate ammonia-lyase (rxn32706_c), EC 4.3.1.9
   Glucosaminate => NH3 + 2-keto-3-deoxygluconate  (cytosol)
   Genes: psil:PMA3_24915

27. 6-phosphoglucose dehydrogenase (rxn38115_c), EC 1.1.1.49
   NADP + beta-D-Glucose 6-phosphate <=> NADPH + H+ + 6-phospho-D-glucono-1-5-lactone  (cytosol)
   Genes: psil:PMA3_13190 or psil:PMA3_23040